# Pag.A09G001333.1.v3.1
Organism: Populus alba x Populus glandulosa

Ligands in cell-cell communication lists:
- Pag.A16G000254.1.v3.1: listed by PlantPhoneDB; from orthologs
- Pag.A16G000254.2.v3.1: listed by PlantPhoneDB; from orthologs
- Pag.B16G000261.1.v3.1: listed by PlantPhoneDB; from orthologs
- Pag.B16G000261.2.v3.1: listed by PlantPhoneDB; from orthologs